2775496.3 (emmamglass/ProbioticsAndWomensHealth): D-Alanine metabolism
Organism: Mycobacterium senriense
3 reactions and 5 genes.
The model file names no subsystems; reactions are grouped by the subsystem or pathway that their identifiers have in BiGG, VMH, KEGG or MetaCyc, so a group may be only a fragment of its pathway.
Identifiers like cbq:AL705_02610 are KEGG genes, often of other species, which seem to stand in for this genome's matching genes.

1. ALAR (rxn38030_c), EC 5.1.1.1
   L-Alanine <-> D-Alanine  (cytosol)
   Genes: cbq:AL705_02610 or rrs:RoseRS_2559 or mit:OCO_42440

2. ALAALAr (rxn38070_c), EC 6.3.2.4
   ATP + 2 D-Alanine -> ADP + Phosphate + H+ + Ala-Ala  (cytosol)
   Genes: mmal:CKJ54_17285

3. D-Alanine:poly(ribitol phosphate) ligase (AMP-forming) (rxn06227_c), EC 6.1.1.13
   (Ribitol phosphate)n + ATP + D-Alanine <-> O-D-Alanyl-poly(ribitol phosphate) + PPi + AMP + H+  (cytosol)
   Genes: mxe:MYXE_01120